Pathway: Steroid degradation - Algimonas porphyrae
KEGG pathway apop00984
Organism: Algimonas porphyrae (Prokaryotes > Bacteria > Alphaproteobacteria > Algimonas)
Derived from the reference map by orthology, which does not show that the pathway is active here.
Only part of this genome's gene assignments is listed here.
Class: Metabolism > Xenobiotics biodegradation and metabolism

## Reactions
* (25R)-3-Oxocholest-4-en-26-oyl-CoA <=> (25S)-3-Oxocholest-4-en-26-oyl-CoA (R13462, EC 5.1.99.4). Catalysed by alpha-methylacyl-CoA racemase: AB6B39_04570.
